# A6IQ25
Organism: Rattus norvegicus (translated from human by orthology)
Identifier: A6IQ25

Regulation collected from pathway and interaction resources:
- Binding partners, no direction known: A0A8I5ZVM9 [ELM, HINT; PMID 22215675, 17510365]; Btrc [HINT, IntAct; PMID 17510365, 33961781]; Fbxw11 [HINT, IntAct; PMID 17510365, 33961781]